Peptidoglycan biosynthesis in Enorma shizhengliae

Class: Cell wall biogenesis. Proteins placed by automatic annotation (unreviewed entries).

Member: D-alanine--D-alanine ligase (EC 6.3.2.4). Genes: ddl (GJE22_00355, A0A7K0G5I8), ddl (GJE22_04645, A0A7K0G7V5)
  2 D-alanine + ATP = D-alanyl-D-alanine + ADP + phosphate + H(+) [RHEA:11224]
Member: UDP-N-acetylmuramate dehydrogenase (EC 1.3.1.98). Genes: murB (GJE22_03970, A0A7K0G8P0), murB (GJE22_09305, A0A7K0GBQ6)
  UDP-N-acetyl-alpha-D-muramate + NADP(+) = UDP-N-acetyl-3-O-(1-carboxyvinyl)-alpha-D-glucosamine + NADPH + H(+) [RHEA:12248]
Member: glutamate racemase (EC 5.1.1.3). Genes: murI (GJE22_08535, A0A7K0GAF2)
  L-glutamate = D-glutamate [RHEA:12813]
Member: UDP-N-acetylmuramoyl-L-alanine--D-glutamate ligase (EC 6.3.2.9). Genes: murD (GJE22_03990, A0A7K0G8T0)
  UDP-N-acetyl-alpha-D-muramoyl-L-alanine + D-glutamate + ATP = UDP-N-acetyl-alpha-D-muramoyl-L-alanyl-D-glutamate + ADP + phosphate + H(+) [RHEA:16429]
Member: UDP-N-acetylglucosamine 1-carboxyvinyltransferase (EC 2.5.1.7). Genes: murA (GJE22_00030, A0A7K0G5S5)
  phosphoenolpyruvate + UDP-N-acetyl-alpha-D-glucosamine = UDP-N-acetyl-3-O-(1-carboxyvinyl)-alpha-D-glucosamine + phosphate [RHEA:18681]
Member: UDP-N-acetylmuramate--L-alanine ligase (EC 6.3.2.8). Genes: murC (GJE22_03975, A0A7K0G7W1)
  UDP-N-acetyl-alpha-D-muramate + L-alanine + ATP = UDP-N-acetyl-alpha-D-muramoyl-L-alanine + ADP + phosphate + H(+) [RHEA:23372]
Member: UDP-N-acetylmuramoyl-tripeptide--D-alanyl-D-alanine ligase (EC 6.3.2.10). Genes: murF (GJE22_04000, A0A7K0G9V5)
  D-alanyl-D-alanine + UDP-N-acetyl-alpha-D-muramoyl-L-alanyl-gamma-D-glutamyl-meso-2,6-diaminopimelate + ATP = UDP-N-acetyl-alpha-D-muramoyl-L-alanyl-gamma-D-glutamyl-meso-2,6-diaminopimeloyl-D-alanyl-D-alanine + ADP + phosphate + H(+) [RHEA:28374]
Member: phospho-N-acetylmuramoyl-pentapeptide-transferase (EC 2.7.8.13). Genes: mraY (GJE22_03995, A0A7K0G7J6)
  UDP-N-acetyl-alpha-D-muramoyl-L-alanyl-gamma-D-glutamyl-meso-2,6-diaminopimeloyl-D-alanyl-D-alanine + di-trans,octa-cis-undecaprenyl phosphate = di-trans,octa-cis-undecaprenyl diphospho-N-acetyl-alpha-D-muramoyl-L-alanyl-D-glutamyl-meso-2,6-diaminopimeloyl-D-alanyl-D-alanine + UMP [RHEA:28386]
Member: undecaprenyldiphospho-muramoylpentapeptide beta-N-acetylglucosaminyltransferase (EC 2.4.1.227). Genes: murG (GJE22_03980, A0A7K0G7Y8)
  di-trans,octa-cis-undecaprenyl diphospho-N-acetyl-alpha-D-muramoyl-L-alanyl-D-glutamyl-meso-2,6-diaminopimeloyl-D-alanyl-D-alanine + UDP-N-acetyl-alpha-D-glucosamine = di-trans,octa-cis-undecaprenyl diphospho-[N-acetyl-alpha-D-glucosaminyl-(1->4)]-N-acetyl-alpha-D-muramoyl-L-alanyl-D-glutamyl-meso-2,6-diaminopimeloyl-D-alanyl-D-alanine + UDP + H(+) [RHEA:31227]
Other members. Genes: GJE22_03315 (A0A7K0G761), murE (GJE22_00490, A0A7K0G7W8)
